Organism: Homo sapiens

Predicted complexes listed under this subunit:
- KRT40, TBC1D2, [this subunit] [hu.MAP]
- KRT40, TBC1D2, TRIM9, [this subunit] [hu.MAP]

Subunit: MYH4